IMP biosynthesis via salvage pathway in Krasilnikoviella flava

Class: Purine metabolism. Proteins placed by automatic annotation (unreviewed entries).

Sub-pathway: IMP from hypoxanthine
Step 1 of 1: hypoxanthine phosphoribosyltransferase (EC 2.4.2.8). Genes: SAMN04324258_0644 (A0A1T5IKW1)
  IMP + diphosphate = hypoxanthine + 5-phospho-alpha-D-ribose 1-diphosphate [RHEA:17973]
  GMP + diphosphate = guanine + 5-phospho-alpha-D-ribose 1-diphosphate [RHEA:25424]
